Glyoxylate cycle in Paraburkholderia fynbosensis

Class: Carbohydrate metabolism. Proteins placed by automatic annotation (unreviewed entries).

Sub-pathway: (S)-malate from isocitrate
Step 2 of 2: malate synthase (EC 2.3.3.9). Genes: glcB (LMG27177_00103, A0A6J5FAF2), aceB (LMG27177_03055, A0A6J5G6F7)
  glyoxylate + acetyl-CoA + H2O = (S)-malate + CoA + H(+) [RHEA:18181]
